Vesicle trafficking > Golgi-ER retrograde trafficking > vesicle tethering > DSL1 tethering complex > component MIP2
Cardamine hirsuta, MapMan bin assignment (PLAZA 5.0)

Identifier: 22.2.3.2.3
Parent bin: Vesicle trafficking > Golgi-ER retrograde trafficking > vesicle tethering > DSL1 tethering complex

Genes assigned to this bin (1):
- CARHR189090
